Chromatin organisation > nucleosome remodeling > SWI/SNF chromatin remodeling complexes
Aquilegia oxysepala, MapMan bin assignment (PLAZA 5.0)

Identifier: 12.4.1
Parent bin: Chromatin organisation > nucleosome remodeling
Child terms with annotated genes: Chromatin organisation > nucleosome remodeling > SWI/SNF chromatin remodeling complexes > core modules (12); Chromatin organisation > nucleosome remodeling > SWI/SNF chromatin remodeling complexes > BAF-type modules (6); Chromatin organisation > nucleosome remodeling > SWI/SNF chromatin remodeling complexes > plant-specific components (5)

Chromatin organisation > nucleosome remodeling > SWI/SNF chromatin remodeling complexes > core modules (12):
Aqoxy6G00265, Aqoxy5G01664, Aqoxy5G00624, Aqoxy7G00269, Aqoxy7G04038, Aqoxy5G01009, Aqoxy5G02314, Aqoxy2G03333, Aqoxy5G03263, Aqoxy2G02444, Aqoxy7G00092, Aqoxy1G03114

Chromatin organisation > nucleosome remodeling > SWI/SNF chromatin remodeling complexes > BAF-type modules (6):
Aqoxy1G02099, Aqoxy5G00296, Aqoxy5G00549, Aqoxy5G01017, Aqoxy5G04338, Aqoxy6G01630

Chromatin organisation > nucleosome remodeling > SWI/SNF chromatin remodeling complexes > plant-specific components (5):
Aqoxy7G03782, Aqoxy3G03613, Aqoxy7G01919, Aqoxy7G00802, Aqoxy5G00074
